Organism: Canis lupus familiaris

Receptors in cell-cell communication lists:
1. IL1R1: listed by ConnectomeDB2025; inferred from the human pair; PMID 11278614, 26892022
2. IL1RAPL1: listed by ConnectomeDB2025; inferred from the human pair; PMID 26892022
3. IL1RL2: listed by ConnectomeDB2025; inferred from the human pair; PMID 22315422, 26892022

Ligand: IL1F10